Protein translocation > endoplasmic reticulum > co-translational insertion system > SRP (signal recognition particle) complex
Physcomitrium patens, MapMan bin assignment (PLAZA 5.0)

Identifier: 23.3.1.1
Parent bin: Protein translocation > endoplasmic reticulum > co-translational insertion system
Child terms with annotated genes: Protein translocation > endoplasmic reticulum > co-translational insertion system > SRP (signal recognition particle) complex > component SRP19 (1); Protein translocation > endoplasmic reticulum > co-translational insertion system > SRP (signal recognition particle) complex > component SRP72 (1); Protein translocation > endoplasmic reticulum > co-translational insertion system > SRP (signal recognition particle) complex > component SRP9 (2); Protein translocation > endoplasmic reticulum > co-translational insertion system > SRP (signal recognition particle) complex > component SRP14 (1); Protein translocation > endoplasmic reticulum > co-translational insertion system > SRP (signal recognition particle) complex > component SRP54 (2); Protein translocation > endoplasmic reticulum > co-translational insertion system > SRP (signal recognition particle) complex > component SRP68 (1)

Protein translocation > endoplasmic reticulum > co-translational insertion system > SRP (signal recognition particle) complex > component SRP19 (1):
- LOC112279314 (signal recognition particle 19 kDa protein)

Protein translocation > endoplasmic reticulum > co-translational insertion system > SRP (signal recognition particle) complex > component SRP72 (1):
- LOC112296139 (uncharacterized LOC112296139)

Protein translocation > endoplasmic reticulum > co-translational insertion system > SRP (signal recognition particle) complex > component SRP9 (2):
LOC112275648 LOC112291143

Protein translocation > endoplasmic reticulum > co-translational insertion system > SRP (signal recognition particle) complex > component SRP14 (1):
- LOC112274799 (uncharacterized LOC112274799)

Protein translocation > endoplasmic reticulum > co-translational insertion system > SRP (signal recognition particle) complex > component SRP54 (2):
- Pp3c2_2990
- Pp3s318_30

Protein translocation > endoplasmic reticulum > co-translational insertion system > SRP (signal recognition particle) complex > component SRP68 (1):
LOC112292791
